Acarbose and validamycin biosynthesis - Corynebacterium qintianiae
KEGG pathway cqn00525
Organism: Corynebacterium qintianiae (Prokaryotes > Bacteria > Actinomycetota > Corynebacterium)
Genes are placed on KEGG's reference pathway by orthology. The organism may not use every step.
Class: Metabolism > Biosynthesis of other secondary metabolites

Reactions:
  D-Glucose 1-phosphate => dTDP-glucose. dTTP + D-Glucose 1-phosphate <=> Diphosphate + dTDP-glucose (R02328, EC 2.7.7.24). Catalysed by glucose-1-phosphate thymidylyltransferase: rfbA (G7Y29_00940).
  dTDP-glucose => dTDP-4-oxo-6-deoxy-D-glucose. dTDP-glucose <=> dTDP-4-oxo-6-deoxy-D-glucose + H2O (R06513, EC 4.2.1.46). Catalysed by dTDP-glucose 4,6-dehydratase: rfbB (G7Y29_01035).
